# Inositol phosphate metabolism - Streptomyces microflavus
KEGG pathway sfi00562
Organism: Streptomyces microflavus (Prokaryotes > Bacteria > Actinomycetota > Streptomyces)
Genes are placed on KEGG's reference pathway by orthology. The organism may not use every step.
Class: Metabolism > Carbohydrate metabolism

[Reactions]
- 1D-myo-Inositol 3-phosphate => myo-Inositol. 1D-myo-Inositol 3-phosphate + H2O <=> myo-Inositol + Orthophosphate (R01187, EC 3.1.3.25). Catalysed by myo-inositol-1(or 4)-monophosphatase: SFUL_5766, SFUL_6026.
- 1-Phosphatidyl-D-myo-inositol => Inositol 1-phosphate. 1-Phosphatidyl-D-myo-inositol + H2O <=> Inositol 1-phosphate + 1,2-Diacyl-sn-glycerol (R03332, EC 3.1.4.3, 4.6.1.13). Catalysed by phospholipase C: SFUL_6582, SFUL_5357; 1-phosphatidylinositol phosphodiesterase: SFUL_3949.
- Inositol 1-phosphate => myo-Inositol. Inositol 1-phosphate + H2O <=> myo-Inositol + Orthophosphate (R01185, EC 3.1.3.25). Catalysed by myo-inositol-1(or 4)-monophosphatase: SFUL_5766, SFUL_6026.
- myo-Inositol <=> 2,4,6/3,5-Pentahydroxycyclohexanone. myo-Inositol + NAD+ <=> 2,4,6/3,5-Pentahydroxycyclohexanone + NADH + H+ (R01183, EC 1.1.1.18). Catalysed by myo-inositol 2-dehydrogenase / D-chiro-inositol 1-dehydrogenase: SFUL_6205.
- 2,4,6/3,5-Pentahydroxycyclohexanone <=> 3D-3,5/4-Trihydroxycyclohexane-1,2-dione. 2,4,6/3,5-Pentahydroxycyclohexanone <=> 3D-3,5/4-Trihydroxycyclohexane-1,2-dione + H2O (R02782, EC 4.2.1.44). Catalysed by inosose dehydratase: SFUL_2280.
- 3D-3,5/4-Trihydroxycyclohexane-1,2-dione => 5-Deoxy-D-glucuronate. 3D-3,5/4-Trihydroxycyclohexane-1,2-dione + H2O <=> 5-Deoxy-D-glucuronate (R08603, EC 3.7.1.22). Catalysed by 3D-(3,5/4)-trihydroxycyclohexane-1,2-dione acylhydrolase (decyclizing): SFUL_2276.
- 5-Deoxy-D-glucuronate <=> 2-Deoxy-5-keto-D-gluconic acid (R08503, EC 5.3.1.30). Catalysed by 5-deoxy-glucuronate isomerase: SFUL_2277.
- 2-Deoxy-5-keto-D-gluconic acid => 2-Deoxy-5-keto-D-gluconic acid 6-phosphate. 2-Deoxy-5-keto-D-gluconic acid + ATP <=> 2-Deoxy-5-keto-D-gluconic acid 6-phosphate + ADP (R05661, EC 2.7.1.92). Catalysed by 5-dehydro-2-deoxygluconokinase: SFUL_2279.
- 3-Oxopropanoate => Acetyl-CoA. 3-Oxopropanoate + CoA + NAD+ <=> Acetyl-CoA + CO2 + NADH + H+ (R00705, EC 1.2.1.18, 1.2.1.27). Catalysed by malonate-semialdehyde dehydrogenase (acetylating) / methylmalonate-semialdehyde dehydrogenase: SFUL_2275, SFUL_6266.
- 3-Oxopropanoate => Acetyl-CoA. 3-Oxopropanoate + CoA + NADP+ <=> Acetyl-CoA + CO2 + NADPH + H+ (R00706, EC 1.2.1.18). Catalysed by malonate-semialdehyde dehydrogenase (acetylating) / methylmalonate-semialdehyde dehydrogenase: SFUL_2275, SFUL_6266.
- Glycerone phosphate => D-Glyceraldehyde 3-phosphate. D-Glyceraldehyde 3-phosphate <=> Glycerone phosphate (R01015, EC 5.3.1.1). Catalysed by triosephosphate isomerase (TIM): SFUL_1503.
- myo-Inositol 4-phosphate => myo-Inositol. myo-Inositol 4-phosphate + H2O <=> myo-Inositol + Orthophosphate (R01186, EC 3.1.3.25). Catalysed by myo-inositol-1(or 4)-monophosphatase: SFUL_5766, SFUL_6026.
- Phytic acid => D-myo-Inositol 1,2,4,5,6-pentakisphosphate. Phytic acid + H2O <=> D-myo-Inositol 1,2,4,5,6-pentakisphosphate + Orthophosphate (R03371, EC 3.1.3.8). Catalysed by 3-phytase: SFUL_219.
- D-Glucose 6-phosphate <=> 1D-myo-Inositol 3-phosphate (R07324, EC 5.5.1.4). Catalysed by myo-inositol-1-phosphate synthase: SFUL_3578, SFUL_6383.
- 1D-chiro-Inositol <=> 1-Keto-D-chiro-inositol. 1D-chiro-Inositol + NAD+ <=> 1-Keto-D-chiro-inositol + NADH + H+ (R09951, EC 1.1.1.369). Catalysed by myo-inositol 2-dehydrogenase / D-chiro-inositol 1-dehydrogenase: SFUL_6205.
